1-deoxy-D-xylulose 5-phosphate biosynthesis in Acidihalobacter aeolianus

Class: Metabolic intermediate biosynthesis. Proteins placed by automatic annotation (unreviewed entries).

Sub-pathway: 1-deoxy-D-xylulose 5-phosphate from D-glyceraldehyde 3-phosphate and pyruvate
Step 1 of 1: 1-deoxy-D-xylulose-5-phosphate synthase (EC 2.2.1.7). Genes: dxs (BJI67_10955, A0A1D8K976)
  D-glyceraldehyde 3-phosphate + pyruvate + H(+) = 1-deoxy-D-xylulose 5-phosphate + CO2 [RHEA:12605]
